Biosynthesis of siderophore group nonribosomal peptides in Kosakonia radicincitans
Subsystem of 283686.18 (emmamglass/ProbioticsAndWomensHealth), a genome-scale metabolic model of Kosakonia radicincitans. It holds 3 reactions and 4 genes.
The model file names no subsystems; reactions are grouped by the subsystem or pathway that their identifiers have in BiGG, VMH, KEGG or MetaCyc, so a group may be only a fragment of its pathway.
Identifiers like elh:ETEC_2076 are KEGG genes, often of other species, which seem to stand in for this genome's matching genes.

1. Isochorismate Pyruvate-Lyase (Salicylate-Forming) (rxn04454_c), EC 4.2.99.21
   Isochorismate -> SALC + Pyruvate  (cytosol)
   Genes: elh:ETEC_2076

2. Isochorismate pyruvate-hydrolase (rxn02177_c), EC 3.3.2.1
   H2O + Isochorismate <-> Pyruvate + 2,3-Dihydroxy-2,3-dihydrobenzoate  (cytosol)
   Genes: krd:A3780_05995 or minf:MESINF_1445

3. (2S,3S)-2,3-dihydro-2,3-dihydroxybenzoate:NAD+ oxidoreductase (rxn38076_c), EC 1.3.1.28
   2,3-Dihydroxy-2,3-dihydrobenzoate + NAD -> 2,3-Dihydroxybenzoate + NADH + H+  (cytosol)
   Genes: krd:A3780_06000